Cell cycle organisation > cytokinesis > endoplasmic reticulum (ER) reorganisation
Trifolium pratense, MapMan bin assignment (PLAZA 5.0)

Identifier: 13.4.5
Parent bin: Cell cycle organisation > cytokinesis
Child terms with annotated genes: Cell cycle organisation > cytokinesis > endoplasmic reticulum (ER) reorganisation > ER-associated protein (Reticulon) (16); Cell cycle organisation > cytokinesis > endoplasmic reticulum (ER) reorganisation > ER tubulae formation factor (RHD3/RL) (10); Cell cycle organisation > cytokinesis > endoplasmic reticulum (ER) reorganisation > regulatory E3 ubiquitin protein ligase (LUNAPARK) (2); Cell cycle organisation > cytokinesis > endoplasmic reticulum (ER) reorganisation > ER body formation factor (NAIP) (6)

Cell cycle organisation > cytokinesis > endoplasmic reticulum (ER) reorganisation > ER-associated protein (Reticulon) (16):
TPR.G3377 TPR.G8772 TPR.G4905 TPR.G14760 TPR.G5095 TPR.G40334 TPR.G18171 TPR.G20842 TPR.G30548 TPR.G5227 TPR.G8809 TPR.G11350 TPR.G1722 TPR.G13829 TPR.G7734 TPR.G39264

Cell cycle organisation > cytokinesis > endoplasmic reticulum (ER) reorganisation > ER tubulae formation factor (RHD3/RL) (10):
- TPR.G14552
- TPR.G14899
- TPR.G17492
- TPR.G17503
- TPR.G26532
- TPR.G26537
- TPR.G26540
- TPR.G27558
- TPR.G36335
- TPR.G7934

Cell cycle organisation > cytokinesis > endoplasmic reticulum (ER) reorganisation > regulatory E3 ubiquitin protein ligase (LUNAPARK) (2):
TPR.G12507, TPR.G12121

Cell cycle organisation > cytokinesis > endoplasmic reticulum (ER) reorganisation > ER body formation factor (NAIP) (6):
- TPR.G14957
- TPR.G18018
- TPR.G18044
- TPR.G28740
- TPR.G28741
- TPR.G8315
